MapMan bin: Coenzyme metabolism > iron-sulfur cluster assembly machineries > plastidial SUF system > assembly phase > NFS2 cysteine desulfurase component
Species: Galdieria sulphuraria
Database: MapMan bin assignment (Mercator4 X4, Ensembl Plants 39)
Identifier: 7.11.1.1.1
Parent bin: Coenzyme metabolism > iron-sulfur cluster assembly machineries > plastidial SUF system > assembly phase

Genes assigned to this bin (1):
- Gasu_18770 (cysteine desulfurase / selenocysteine lyase)
